AGORA2 Paeniclostridium sordellii R30684: Urea cycle
Organism: Paeniclostridium sordellii R30684
4 reactions and 4 genes.
Reactions are grouped by the subsystem they have in other AGORA2 strains.

reaction | equation | compartment | EC | gene rule | PMID
ARGN: Arginase | L-arginine + Water -> Ornithine + Urea | cytoplasm | 3.5.3.1 | Paeniclostridium_sordellii_R30684__.RAST.CDS.1971 | -
OCBT: ornithine carbamoyltransferase | Carbamoyl phosphate + Ornithine <-> L-citrulline + proton + hydrogenphosphate | cytoplasm | 2.1.3.3 | Paeniclostridium_sordellii_R30684__.RAST.CDS.760 or Paeniclostridium_sordellii_R30684__.RAST.CDS.1675 | -
G5SADs: L-Glutamate 5-Semialdehyde Dehydratase (Spontaneous) | L-Glutamate 5-semialdehyde -> 1-Pyrroline-5-carboxylate + Water + proton | cytoplasm | - | - | -
SPMS: Spermidine Synthase | S-Adenosylmethioninamine + Putrescine -> 5-Methylthioadenosine + proton + Spermidine | cytoplasm | 2.5.1.16 | Paeniclostridium_sordellii_R30684__.RAST.CDS.1666 | -

Genes: Paeniclostridium_sordellii_R30684__.RAST.CDS.1971, Paeniclostridium_sordellii_R30684__.RAST.CDS.760, Paeniclostridium_sordellii_R30684__.RAST.CDS.1675, Paeniclostridium_sordellii_R30684__.RAST.CDS.1666